Organism: Punica granatum
Source: MapMan bin assignment (PLAZA 5.0)

Genes assigned to this bin (3):
- PGR031G3035
- PGR042G2788
- PGR044G2119

MapMan bin: Protein homeostasis > ubiquitin-proteasome system > N-degron pathways > Pro/N-degron pathway > GID ubiquitination complex > ubiquitin-conjugating component GID3
Identifier: 19.2.1.3.1.3
Parent bin: Protein homeostasis > ubiquitin-proteasome system > N-degron pathways > Pro/N-degron pathway > GID ubiquitination complex
